A KEGG organism pathway
Organism: Tomitella fengzijianii (Prokaryotes > Bacteria > Actinomycetota > Tomitella)
Derived from the reference map by orthology, which does not show that the pathway is active here.

Reaction sequence 1:
1. D-Fructose 6-phosphate <=> D-Mannose 6-phosphate. D-Mannose 6-phosphate <=> D-Fructose 6-phosphate (R00772, EC 5.3.1.8). Catalysed by mannose-6-phosphate isomerase: manA (FO059_04865).
2. D-Mannose 6-phosphate <=> D-Mannose 1-phosphate (R01818, EC 5.4.2.8). Catalysed by phosphomannomutase: FO059_04620, FO059_04850.
3. D-Mannose 1-phosphate => GDP-mannose. GTP + D-Mannose 1-phosphate <=> Diphosphate + GDP-mannose (R00885, EC 2.7.7.13). Catalysed by mannose-1-phosphate guanylyltransferase: FO059_04815.

Further reactions:
D-Fructose 6-phosphate => D-Fructose 1,6-bisphosphate. ATP + D-Fructose 6-phosphate <=> ADP + D-Fructose 1,6-bisphosphate (R00756, EC 2.7.1.11). Catalysed by ATP-dependent phosphofructokinase / diphosphate-dependent phosphofructokinase: FO059_10975.
D-Fructose 1,6-bisphosphate => D-Fructose 6-phosphate. D-Fructose 1,6-bisphosphate + H2O <=> D-Fructose 6-phosphate + Orthophosphate (R00762, EC 3.1.3.11). Catalysed by fructose-1,6-bisphosphatase II: glpX (FO059_07160).
D-Fructose 6-phosphate <=> D-Fructose 1,6-bisphosphate. Diphosphate + D-Fructose 6-phosphate <=> Orthophosphate + D-Fructose 1,6-bisphosphate (R00764, EC 2.7.1.90). Catalysed by ATP-dependent phosphofructokinase / diphosphate-dependent phosphofructokinase: FO059_10975.
D-Fructose 1,6-bisphosphate <=> D-Glyceraldehyde 3-phosphate. D-Fructose 1,6-bisphosphate <=> Glycerone phosphate + D-Glyceraldehyde 3-phosphate (R01068, EC 4.1.2.13). Catalysed by fructose-bisphosphate aldolase, class II: fbaA (FO059_15340).
D-Glyceraldehyde 3-phosphate <=> Glycerone phosphate (R01015, EC 5.3.1.1). Catalysed by triosephosphate isomerase (TIM): FO059_09030.
D-Fructose 1-phosphate <=> Glycerone phosphate + D-Glyceraldehyde (R02568, EC 4.1.2.13). Catalysed by fructose-bisphosphate aldolase, class II: fbaA.
GDP-mannose => GDP-D-mannuronate. GDP-mannose + H2O + 2 NAD+ <=> GDP-D-mannuronate + 2 NADH + 2 H+ (R00880, EC 1.1.1.132). Catalysed by GDP-mannose 6-dehydrogenase: FO059_04060.
D-Allose 6-phosphate <=> D-Allulose 6-phosphate (R09030, EC 5.3.1.6). Catalysed by ribose 5-phosphate isomerase B: FO059_13025.

The pathway described above: Fructose and mannose metabolism - Tomitella fengzijianii
KEGG pathway toy00051
Class: Metabolism > Carbohydrate metabolism

Modules complete in this genome:
GDP-Man biosynthesis, Fru-6P => GDP-Man (M01000)
